Organism: Fusarium denticulatum. Proteins placed by automatic annotation (unreviewed entries).

Sub-pathway: L-homocysteine from S-adenosyl-L-homocysteine
Step 1 of 1: adenosylhomocysteinase (EC 3.13.2.1). Genes: FDENT_2020 (A0A8H5XGS2)
  S-adenosyl-L-homocysteine + H2O = L-homocysteine + adenosine [RHEA:21708]

Pathway: L-homocysteine biosynthesis (amino-acid biosynthesis) in Fusarium denticulatum.
